A KEGG organism pathway
Organism: Corynebacterium halotolerans (Prokaryotes > Bacteria > Actinomycetota > Corynebacterium)
Derived from the reference map by orthology, which does not show that the pathway is active here.

## Reactions
- L-Tyrosine => L-Tyrosyl-tRNA(Tyr). ATP + L-Tyrosine + tRNA(Tyr) <=> AMP + Diphosphate + L-Tyrosyl-tRNA(Tyr) (R02918, EC 6.1.1.1). Catalysed by tyrosyl-tRNA synthetase: A605_06890.
- L-Alanine => L-Alanyl-tRNA. ATP + L-Alanine + tRNA(Ala) <=> AMP + Diphosphate + L-Alanyl-tRNA (R03038, EC 6.1.1.7). Catalysed by alanyl-tRNA synthetase: alaS (A605_07920).
- L-Arginine => L-Arginyl-tRNA(Arg). ATP + L-Arginine + tRNA(Arg) <=> AMP + Diphosphate + L-Arginyl-tRNA(Arg) (R03646, EC 6.1.1.19). Catalysed by arginyl-tRNA synthetase: argS (A605_06000).
- L-Asparaginyl-tRNA(Asn) => L-Aspartyl-tRNA(Asn). L-Asparaginyl-tRNA(Asn) + L-Glutamate + Orthophosphate + ADP <=> L-Aspartyl-tRNA(Asn) + L-Glutamine + ATP + H2O (R04212, EC 6.3.5.6). Catalysed by aspartyl-tRNA(Asn)/glutamyl-tRNA(Gln) amidotransferase subunit A: A605_03615, gatA (A605_06350); aspartyl-tRNA(Asn)/glutamyl-tRNA(Gln) amidotransferase subunit B: gatB (A605_06390); aspartyl-tRNA(Asn)/glutamyl-tRNA(Gln) amidotransferase subunit C: gatC (A605_06345).
- L-Cysteine => L-Cysteinyl-tRNA(Cys). ATP + L-Cysteine + tRNA(Cys) <=> AMP + Diphosphate + L-Cysteinyl-tRNA(Cys) (R03650, EC 6.1.1.16). Catalysed by cysteinyl-tRNA synthetase: cysS (A605_12085).
- Glutaminyl-tRNA => L-Glutamyl-tRNA(Gln). Glutaminyl-tRNA + L-Glutamate + Orthophosphate + ADP <=> L-Glutamyl-tRNA(Gln) + L-Glutamine + ATP + H2O (R03905, EC 6.3.5.7). Catalysed by aspartyl-tRNA(Asn)/glutamyl-tRNA(Gln) amidotransferase subunit A: A605_03615, gatA; aspartyl-tRNA(Asn)/glutamyl-tRNA(Gln) amidotransferase subunit B: gatB; aspartyl-tRNA(Asn)/glutamyl-tRNA(Gln) amidotransferase subunit C: gatC.
- Glycine => Glycyl-tRNA(Gly). ATP + Glycine + tRNA(Gly) <=> AMP + Diphosphate + Glycyl-tRNA(Gly) (R03654, EC 6.1.1.14). Catalysed by glycyl-tRNA synthetase: A605_10360.
- L-Histidine => L-Histidyl-tRNA(His). ATP + L-Histidine + tRNA(His) <=> AMP + Diphosphate + L-Histidyl-tRNA(His) (R03655, EC 6.1.1.21). Catalysed by histidyl-tRNA synthetase: hisS (A605_08010).
- L-Isoleucine => L-Isoleucyl-tRNA(Ile). ATP + L-Isoleucine + tRNA(Ile) <=> AMP + Diphosphate + L-Isoleucyl-tRNA(Ile) (R03656, EC 6.1.1.5). Catalysed by isoleucyl-tRNA synthetase: ileS (A605_09415).
- L-Leucine => L-Leucyl-tRNA. ATP + L-Leucine + tRNA(Leu) <=> AMP + Diphosphate + L-Leucyl-tRNA (R03657, EC 6.1.1.4). Catalysed by leucyl-tRNA synthetase: leuS (A605_13820).
- L-Lysine => L-Lysyl-tRNA. ATP + L-Lysine + tRNA(Lys) <=> AMP + Diphosphate + L-Lysyl-tRNA (R03658, EC 6.1.1.6). Catalysed by lysyl-tRNA synthetase, class II: lysS (A605_12185).
- L-Methionine => L-Methionyl-tRNA. ATP + L-Methionine + tRNA(Met) <=> AMP + Diphosphate + L-Methionyl-tRNA (R03659, EC 6.1.1.10). Catalysed by methionyl-tRNA synthetase: A605_04450.
- L-Methionyl-tRNA + 10-Formyltetrahydrofolate <=> Tetrahydrofolate + N-Formylmethionyl-tRNA (R03940, EC 2.1.2.9). Catalysed by methionyl-tRNA formyltransferase: fmt (A605_07755).
- L-Phenylalanine => L-Phenylalanyl-tRNA(Phe). ATP + L-Phenylalanine + tRNA(Phe) <=> AMP + Diphosphate + L-Phenylalanyl-tRNA(Phe) (R03660, EC 6.1.1.20). Catalysed by phenylalanyl-tRNA synthetase alpha chain: pheS (A605_06835); phenylalanyl-tRNA synthetase beta chain: pheT (A605_06840).
- L-Proline => L-Prolyl-tRNA(Pro). ATP + L-Proline + tRNA(Pro) <=> AMP + Diphosphate + L-Prolyl-tRNA(Pro) (R03661, EC 6.1.1.15). Catalysed by prolyl-tRNA synthetase: A605_08670.
- L-Serine => L-Seryl-tRNA(Ser). ATP + L-Serine + tRNA(Ser) <=> AMP + Diphosphate + L-Seryl-tRNA(Ser) (R03662, EC 6.1.1.11). Catalysed by seryl-tRNA synthetase: A605_13185.
- L-Threonine => L-Threonyl-tRNA(Thr). ATP + L-Threonine + tRNA(Thr) <=> AMP + Diphosphate + L-Threonyl-tRNA(Thr) (R03663, EC 6.1.1.3). Catalysed by threonyl-tRNA synthetase: thrS (A605_08150).
- L-Tryptophan => L-Tryptophanyl-tRNA(Trp). ATP + L-Tryptophan + tRNA(Trp) <=> AMP + Diphosphate + L-Tryptophanyl-tRNA(Trp) (R03664, EC 6.1.1.2). Catalysed by tryptophanyl-tRNA synthetase: A605_03185.
- L-Valine => L-Valyl-tRNA(Val). ATP + L-Valine + tRNA(Val) <=> AMP + Diphosphate + L-Valyl-tRNA(Val) (R03665, EC 6.1.1.9). Catalysed by valyl-tRNA synthetase: valS (A605_11015).
- L-Aspartate => L-Aspartyl-tRNA(Asp). tRNA(Asp) + L-Aspartate + ATP <=> L-Aspartyl-tRNA(Asp) + Diphosphate + AMP (R05577, EC 6.1.1.12). Catalysed by aspartyl-tRNA synthetase: aspS (A605_07935).
- L-Glutamate => L-Glutamyl-tRNA(Glu). tRNA(Glu) + L-Glutamate + ATP <=> L-Glutamyl-tRNA(Glu) + Diphosphate + AMP (R05578, EC 6.1.1.17). Catalysed by glutamyl-tRNA synthetase: A605_01450, gltX (A605_06590).
- L-Serine => L-Seryl-tRNA(Sec). ATP + L-Serine + tRNA(Sec) <=> AMP + Diphosphate + L-Seryl-tRNA(Sec) (R08218, EC 6.1.1.11). Catalysed by seryl-tRNA synthetase: A605_13185.
- L-Seryl-tRNA(Sec) => L-Selenocysteinyl-tRNA(Sec). L-Seryl-tRNA(Sec) + Selenophosphoric acid <=> L-Selenocysteinyl-tRNA(Sec) + Orthophosphate (R08219, EC 2.9.1.1). Catalysed by L-seryl-tRNA(Ser) seleniumtransferase: A605_05345.

## Other genes on the map
- A605_t14074: tRNA-Ala [K14218]
- A605_t14106: tRNA-Ala [K14218]
- A605_t14160: tRNA-Ala [K14218]
- A605_t14162: tRNA-Ala [K14218]
- A605_t14082: tRNA-Arg [K14219]
- A605_t14084: tRNA-Arg [K14219]
- A605_t14104: tRNA-Arg [K14219]
- A605_t14114: tRNA-Arg [K14219]
- A605_t14152: tRNA-Arg [K14219]
- A605_t14146: tRNA-Asn [K14220]
- A605_t14166: tRNA-Asp [K14221]
- A605_t14168: tRNA-Asp [K14221]
- A605_t14136: tRNA-Cys [K14222]
- A605_t14108: tRNA-Gln [K14223]
- A605_t14116: tRNA-Gln [K14223]
- A605_t14118: tRNA-Glu [K14224]
- A605_t14120: tRNA-Glu [K14224]
- A605_t14170: tRNA-Glu [K14224]
- A605_t14130: tRNA-Gly [K14225]
- A605_t14134: tRNA-Gly [K14225]
- A605_t14140: tRNA-Gly [K14225]
- A605_t14150: tRNA-Gly [K14225]
- A605_t14176: tRNA-Gly [K14225]
- A605_t14154: tRNA-His [K14226]
- A605_t14072: tRNA-Ile [K14227]
- A605_t14076: tRNA-Leu [K14228]
- A605_t14110: tRNA-Leu [K14228]
- A605_t14122: tRNA-Leu [K14228]
- A605_t14126: tRNA-Leu [K14228]
- A605_t14158: tRNA-Leu [K14228]
- A605_t14156: tRNA-Lys [K14229]
- A605_t14172: tRNA-Lys [K14229]
- A605_t14098: tRNA-Met [K14230]
- A605_t14102: tRNA-Met [K14230]
- A605_t14144: tRNA-Met [K14230]
- A605_t14164: tRNA-Phe [K14231]
- A605_t14090: tRNA-Pro [K14232]
- A605_t14124: tRNA-Pro [K14232]
- A605_t14148: tRNA-Pro [K14232]
- A605_t14078: tRNA-Ser [K14233]
- A605_t14080: tRNA-Ser [K14233]
- A605_t14086: tRNA-Ser [K14233]
- A605_t14088: tRNA-Ser [K14233]
- A605_t14092: tRNA-Thr [K14234]
- A605_t14096: tRNA-Thr [K14234]
- A605_t14174: tRNA-Thr [K14234]
- A605_t14100: tRNA-Trp [K14235]
- A605_t14094: tRNA-Tyr [K14236]
- A605_t14128: tRNA-Val [K14237]
- A605_t14132: tRNA-Val [K14237]
- A605_t14138: tRNA-Val [K14237]
- A605_t14142: tRNA-Val [K14237]
- A605_t14112: tRNA-Sec [K14238]

Name of this pathway: Aminoacyl-tRNA biosynthesis - Corynebacterium halotolerans
KEGG pathway chn00970
Class: Genetic Information Processing > Translation
